A KEGG organism pathway
Organism: Bipolaris oryzae (Eukaryotes > Fungi > Ascomycetes > Dothideomycetes)
Derived from the reference map by orthology, which does not show that the pathway is active here.

Genes:
* COCMIDRAFT_32535: hypothetical protein [K03115]
* COCMIDRAFT_82648: hypothetical protein [K03115]
* COCMIDRAFT_98532: hypothetical protein [K03097; EC 2.7.11.1]
* COCMIDRAFT_23822: hypothetical protein [K14544]
* COCMIDRAFT_4850: hypothetical protein [K14545]
* COCMIDRAFT_32211: hypothetical protein [K14546]
* COCMIDRAFT_91063: hypothetical protein [K14548]
* COCMIDRAFT_2350: hypothetical protein [K14549]
* COCMIDRAFT_5178: hypothetical protein [K14550]
* COCMIDRAFT_82370: hypothetical protein [K14552]
* COCMIDRAFT_1627: hypothetical protein [K14553]
* COCMIDRAFT_22235: hypothetical protein [K14554]
* COCMIDRAFT_8176: hypothetical protein [K14555]
* COCMIDRAFT_31777: hypothetical protein [K14556]
* COCMIDRAFT_93061: hypothetical protein [K14557]
* COCMIDRAFT_4005: hypothetical protein [K14558]
* COCMIDRAFT_35525: hypothetical protein [K14559]
* COCMIDRAFT_83447: hypothetical protein [K14560]
* COCMIDRAFT_102247: hypothetical protein [K14561]
* COCMIDRAFT_5153: hypothetical protein [K14563; EC 2.1.1.-]
* COCMIDRAFT_1576: hypothetical protein [K14564]
* COCMIDRAFT_99270: hypothetical protein [K14565]
* COCMIDRAFT_23431: hypothetical protein [K12845]
* COCMIDRAFT_9782: hypothetical protein [K11131; EC 5.4.99.-]
* COCMIDRAFT_22486: hypothetical protein [K11129]
* COCMIDRAFT_87360: hypothetical protein [K11128]
* COCMIDRAFT_91225: hypothetical protein [K11130]
* COCMIDRAFT_40264: hypothetical protein [K14566]
* COCMIDRAFT_108293: hypothetical protein [K14567]
* COCMIDRAFT_10509: hypothetical protein [K03685; EC 3.1.26.3]
* COCMIDRAFT_105887: hypothetical protein [K03685; EC 3.1.26.3]
* COCMIDRAFT_28652: hypothetical protein [K03685; EC 3.1.26.3]
* COCMIDRAFT_31177: hypothetical protein [K03685; EC 3.1.26.3]
* COCMIDRAFT_39208: hypothetical protein [K03685; EC 3.1.26.3]
* COCMIDRAFT_107518: hypothetical protein [K14568; EC 2.1.1.260]
* COCMIDRAFT_8519: hypothetical protein [K14569]
* COCMIDRAFT_98259: hypothetical protein [K14521; EC 2.3.1.-]
* COCMIDRAFT_37722: hypothetical protein [K11108]
* COCMIDRAFT_87780: hypothetical protein [K01164; EC 3.1.26.5]
* COCMIDRAFT_40560: hypothetical protein [K14522; EC 3.1.26.5]
* COCMIDRAFT_693: hypothetical protein [K03538; EC 3.1.26.5]
* COCMIDRAFT_81445: hypothetical protein [K03537; EC 3.1.26.5]
* COCMIDRAFT_88406: hypothetical protein [K14526; EC 3.1.26.5]
* COCMIDRAFT_38863: hypothetical protein [K14528; EC 3.1.26.5]
* COCMIDRAFT_6349: hypothetical protein [K03539; EC 3.1.26.5]
* COCMIDRAFT_39099: hypothetical protein [K14532]
* COCMIDRAFT_10044: hypothetical protein [K14530; EC 3.1.26.5]
* COCMIDRAFT_86841: hypothetical protein [K06943]
* COCMIDRAFT_29834: hypothetical protein [K14537]
* COCMIDRAFT_36716: hypothetical protein [K14538]
* COCMIDRAFT_105399: hypothetical protein [K14571]
* COCMIDRAFT_32084: hypothetical protein [K14573]
* COCMIDRAFT_25240: hypothetical protein [K11883]
* COCMIDRAFT_24278: hypothetical protein [K14758; EC 2.7.11.1]
* COCMIDRAFT_8859: hypothetical protein [K07936]
* COCMIDRAFT_4114: hypothetical protein [K14290]
* COCMIDRAFT_103859: hypothetical protein [K07562]
* COCMIDRAFT_89534: hypothetical protein [K14284]
* COCMIDRAFT_28613: hypothetical protein [K03264]
* COCMIDRAFT_36774: hypothetical protein [K14574]
* COCMIDRAFT_6974: hypothetical protein [K14536; EC 3.6.5.-]
* COCMIDRAFT_9472: hypothetical protein [K14539; EC 3.6.1.-]
* COCMIDRAFT_94252: hypothetical protein [K14575]
* COCMIDRAFT_3788: hypothetical protein [K18532; EC 2.7.4.3]
* COCMIDRAFT_98817: hypothetical protein [K07178; EC 2.7.11.1]
* COCMIDRAFT_95471: hypothetical protein [K07179; EC 2.7.11.1]

Name of this pathway: Ribosome biogenesis in eukaryotes - Bipolaris oryzae
KEGG pathway bor03008
Class: Genetic Information Processing > Translation

Ribosomes are the cellular factories responsible for making proteins. In eukaryotes, ribosome biogenesis involves the production and correct assembly of four rRNAs and about 80 ribosomal proteins. It requires hundreds of factors not present in the mature particle. In the absence of these proteins, ribosome biogenesis is stalled and cell growth is terminated even under optimal growth conditions. The primary pre-rRNA transcript is assembled into the 90S pre-ribosome, which contains both 40S and 60S assembly factors. Within this complex, the pre-rRNA is cleaved. pre-60S ribosomes are subjected to several sequential processing steps in the nucleoplasm involving numerous assembly intermediates before it is exported to the cytoplasm and matured into the 60S ribosomal subunit. The pre-40S ribosome is matured to the small ribosomal subunit in the cytoplasm by cleavage.
